MapMan bin: Multi-process regulation > circadian clock system > morning element regulation > repression factor (CHE)
Species: Glycine max
Database: MapMan bin assignment (PLAZA 5.0)
Identifier: 27.1.5.3
Parent bin: Multi-process regulation > circadian clock system > morning element regulation

Genes assigned to this bin (5):
LOC100782271, LOC100786264, LOC100795254, LOC100799005, LOC100800443
